A KEGG organism pathway
Organism: Brevundimonas vitis (Prokaryotes > Bacteria > Alphaproteobacteria > Brevundimonas)
Projected from a reference pathway through KEGG orthologs, so not all of it need apply to this organism.

Reactions:
L-Asparagine => L-Aspartate. L-Asparagine + H2O <=> L-Aspartate + Ammonia (R00485, EC 3.5.1.1). Catalysed by L-asparaginase / beta-aspartyl-peptidase: JIP62_09970.
3-Cyano-L-alanine => gamma-Glutamyl-beta-cyanoalanine. 3-Cyano-L-alanine + L-Glutamate <=> gamma-Glutamyl-beta-cyanoalanine + H2O (R03970, EC 2.3.2.2). Catalysed by gamma-glutamyltranspeptidase / glutathione hydrolase: JIP62_07720.
3-Aminopropiononitrile => gamma-Glutamyl-beta-aminopropiononitrile. 3-Aminopropiononitrile + L-Glutamate <=> gamma-Glutamyl-beta-aminopropiononitrile + H2O (R03971, EC 2.3.2.2). Catalysed by gamma-glutamyltranspeptidase / glutathione hydrolase: JIP62_07720.
Dhurrin => (S)-4-Hydroxymandelonitrile. Dhurrin + H2O <=> (S)-4-Hydroxymandelonitrile + beta-D-Glucose (R10035, EC 3.2.1.21). Catalysed by beta-glucosidase: JIP62_01335, JIP62_03855, JIP62_13900; beta-glucosidase: JIP62_13855.
Glycine <=> L-Serine. 5,10-Methylenetetrahydrofolate + Glycine + H2O <=> Tetrahydrofolate + L-Serine (R00945, EC 2.1.2.1). Catalysed by glycine hydroxymethyltransferase: JIP62_01710.
Prunasin => Mandelonitrile. Prunasin + H2O <=> Mandelonitrile + D-Glucose (R02558, EC 3.2.1.21). Catalysed by beta-glucosidase: JIP62_01335, JIP62_03855, JIP62_13900; beta-glucosidase: JIP62_13855.
Amygdalin => Prunasin. Prunasin + D-Glucose <=> Amygdalin + H2O (R02985, EC 3.2.1.21). Catalysed by beta-glucosidase: JIP62_01335, JIP62_03855, JIP62_13900; beta-glucosidase: JIP62_13855.
Lotaustralin => (2R)-2-Hydroxy-2-methylbutanenitrile. Lotaustralin + H2O <=> (2R)-2-Hydroxy-2-methylbutanenitrile + beta-D-Glucose (R10039, EC 3.2.1.21). Catalysed by beta-glucosidase: JIP62_01335, JIP62_03855, JIP62_13900; beta-glucosidase: JIP62_13855.
Linamarin => Acetone cyanohydrin. Linamarin + H2O <=> Acetone cyanohydrin + beta-D-Glucose (R10040, EC 3.2.1.21). Catalysed by beta-glucosidase: JIP62_01335, JIP62_03855, JIP62_13900; beta-glucosidase: JIP62_13855.

The pathway described above: Cyanoamino acid metabolism - Brevundimonas vitis
KEGG pathway bvit00460
Class: Metabolism > Metabolism of other amino acids
